Organism: Komagataeibacter saccharivorans. Proteins placed by automatic annotation (unreviewed entries).

Sub-pathway: (R)-lactate from methylglyoxal
Step 1 of 2: lactoylglutathione lyase (EC 4.4.1.5). Genes: gloA_1 (CD178_00486, A0A347W8W1)
  (R)-S-lactoylglutathione = methylglyoxal + glutathione [RHEA:19069]
Step 2 of 2: hydroxyacylglutathione hydrolase (EC 3.1.2.6). Genes: gloB (CD178_01920, A0A347WCT8)
  an S-(2-hydroxyacyl)glutathione + H2O = a 2-hydroxy carboxylate + glutathione + H(+) [RHEA:21864]

Pathway: methylglyoxal degradation (secondary metabolite metabolism) in Komagataeibacter saccharivorans.
